UMP biosynthesis via de novo pathway in Ureibacillus acetophenoni

Class: Pyrimidine metabolism. Proteins placed by automatic annotation (unreviewed entries).

Sub-pathway: (S)-dihydroorotate from bicarbonate
Step 1 of 3: carbamoyl-phosphate synthase (glutamine-hydrolyzing) (EC 6.3.5.5); glutaminase (EC 3.5.1.2). Genes: carA (SAMN05877842_101405, A0A285U0X8)
  hydrogencarbonate + L-glutamine + 2 ATP + H2O = carbamoyl phosphate + L-glutamate + 2 ADP + phosphate + 2 H(+) [RHEA:18633]
  L-glutamine + H2O = L-glutamate + NH4(+) [RHEA:15889]
Step 1 of 3: carbamoyl-phosphate synthase (glutamine-hydrolyzing) (EC 6.3.5.5); carbamoyl-phosphate synthase (ammonia) (EC 6.3.4.16). Genes: carB (SAMN05877842_101406, A0A285U4E9)
  hydrogencarbonate + L-glutamine + 2 ATP + H2O = carbamoyl phosphate + L-glutamate + 2 ADP + phosphate + 2 H(+) [RHEA:18633]
  hydrogencarbonate + NH4(+) + 2 ATP = carbamoyl phosphate + 2 ADP + phosphate + 2 H(+) [RHEA:18029]
Step 2 of 3: aspartate carbamoyltransferase (EC 2.1.3.2). Genes: pyrB (SAMN05877842_101403, A0A285U0M2)
  carbamoyl phosphate + L-aspartate = N-carbamoyl-L-aspartate + phosphate + H(+) [RHEA:20013]
Step 3 of 3: dihydroorotase (EC 3.5.2.3). Genes: pyrC (SAMN05877842_101404, A0A285U544)
  (S)-dihydroorotate + H2O = N-carbamoyl-L-aspartate + H(+) [RHEA:24296]

Sub-pathway: orotate from (S)-dihydroorotate (NAD(+) route)
Step 1 of 1: dihydroorotate dehydrogenase (NAD(+)) (EC 1.3.1.14). Genes: pyrD (SAMN05877842_101408, A0A285U0A9)
  (S)-dihydroorotate + NAD(+) = orotate + NADH + H(+) [RHEA:13513]
  (S)-dihydroorotate + A = orotate + AH2 [RHEA:18073]

Sub-pathway: UMP from orotate
Step 1 of 2: orotate phosphoribosyltransferase (EC 2.4.2.10). Genes: pyrE (SAMN05877842_101410, A0A285U0E6)
  orotidine 5'-phosphate + diphosphate = orotate + 5-phospho-alpha-D-ribose 1-diphosphate [RHEA:10380]
Step 2 of 2: orotidine-5'-phosphate decarboxylase (EC 4.1.1.23). Genes: pyrF (SAMN05877842_101409, A0A285U551)
  orotidine 5'-phosphate + H(+) = UMP + CO2 [RHEA:11596]

Not placed at a step:
Other members. Genes: pyrK (SAMN05877842_101407, A0A285U1V2)
